Organism: Hylemonella gracilis ATCC 19624. Proteins placed by automatic annotation (unreviewed entries).

Sub-pathway: (R)-pantoate from 3-methyl-2-oxobutanoate
Step 1 of 2: 3-methyl-2-oxobutanoate hydroxymethyltransferase (EC 2.1.2.11). Genes: panB (HGR_11775, F3KV68)
  (6R)-5,10-methylene-5,6,7,8-tetrahydrofolate + 3-methyl-2-oxobutanoate + H2O = 2-dehydropantoate + (6S)-5,6,7,8-tetrahydrofolate [RHEA:11824]
Step 2 of 2: 2-dehydropantoate 2-reductase (EC 1.1.1.169). Genes: HGR_05876 (F3KRU6), HGR_10782 (F3KUM2), HGR_13684 (F3KW99)
  (R)-pantoate + NADP(+) = 2-dehydropantoate + NADPH + H(+) [RHEA:16233]

Sub-pathway: (R)-pantothenate from (R)-pantoate and beta-alanine
Step 1 of 1: pantoate--beta-alanine ligase (AMP-forming) (EC 6.3.2.1). Genes: panC (HGR_11770, F3KV67)
  (R)-pantoate + beta-alanine + ATP = (R)-pantothenate + AMP + diphosphate + H(+) [RHEA:10912]

Pathway: (R)-pantothenate biosynthesis (cofactor biosynthesis) in Hylemonella gracilis ATCC 19624.
